Purine nucleoside salvage in Mesorhizobium sanjuanii

Class: Purine metabolism. Proteins placed by automatic annotation (unreviewed entries).

Other members. Genes: CN311_09155 (A0A2A6FI88)
